S-adenosyl-L-methionine biosynthesis in Candidatus Methylospira mobilis

Class: Amino-acid biosynthesis. Proteins placed by automatic annotation (unreviewed entries).

Sub-pathway: S-adenosyl-L-methionine from L-methionine
Step 1 of 1: methionine adenosyltransferase (EC 2.5.1.6). Genes: metK (F6R98_20495, A0A5Q0BR92)
  L-methionine + ATP + H2O = S-adenosyl-L-methionine + phosphate + diphosphate [RHEA:21080]
